A KEGG organism pathway
Organism: Natrinema longum (Prokaryotes > Archaea > Methanobacteriota > Natrinema)
The steps and any description are KEGG's general ones. This genome's genes are matched to them by orthology.

Reactions
UDP-glucose => UDP-glucuronate. UDP-glucose + H2O + 2 NAD+ <=> UDP-glucuronate + 2 NADH + 2 H+ (R00286, EC 1.1.1.22). Catalysed by UDPglucose 6-dehydrogenase: J0X27_11685.
D-Glucose 1-phosphate => dTDP-glucose. dTTP + D-Glucose 1-phosphate <=> Diphosphate + dTDP-glucose (R02328, EC 2.7.7.24). Catalysed by glucose-1-phosphate thymidylyltransferase: J0X27_01985, J0X27_10665, J0X27_11680; UDP-N-acetylglucosamine diphosphorylase / glucose-1-phosphate thymidylyltransferase / UDP-N-acetylgalactosamine diphosphorylase / glucosamine-1-phosphate N-acetyltransferase / galactosamine-1-phosphate N-acetyltransferase: J0X27_15140.
UDP-N-acetyl-alpha-D-glucosamine => UDP-N-acetyl-2-amino-2-deoxy-D-glucuronate. UDP-N-acetyl-alpha-D-glucosamine + 2 NAD+ + H2O <=> UDP-N-acetyl-2-amino-2-deoxy-D-glucuronate + 2 NADH + 2 H+ (R00421, EC 1.1.1.136). Catalysed by UDP-N-acetyl-D-glucosamine dehydrogenase: J0X27_01920.
D-Mannose 1-phosphate <=> GDP-mannose. GTP + D-Mannose 1-phosphate <=> Diphosphate + GDP-mannose (R00885, EC 2.7.7.13). Catalysed by mannose-1-phosphate guanylyltransferase: J0X27_16145.
N-Acetyl-alpha-D-glucosamine 1-phosphate => UDP-N-acetyl-alpha-D-glucosamine. UTP + N-Acetyl-alpha-D-glucosamine 1-phosphate <=> Diphosphate + UDP-N-acetyl-alpha-D-glucosamine (R00416, EC 2.7.7.23). Catalysed by UDP-N-acetylglucosamine diphosphorylase / glucose-1-phosphate thymidylyltransferase / UDP-N-acetylgalactosamine diphosphorylase / glucosamine-1-phosphate N-acetyltransferase / galactosamine-1-phosphate N-acetyltransferase: J0X27_15140.

Name of this pathway: O-Antigen nucleotide sugar biosynthesis - Natrinema longum
KEGG pathway hlo00541
Class: Metabolism > Glycan biosynthesis and metabolism
